Organism: Parascardovia denticolens DSM 10105 JCM 12538, genome GCF_001042675.1 (Actinomycetota); 2 of 11 orthologous groups of one pathway present.

- GntF, Gluconate kinase (COG1070; EC 2.7.1.12): PSDT_RS01590 (WP_006289665.1, 561 aa)
- GarK, Glycerate 2-kinase (COG1929; EC 2.7.1.165): PSDT_RS07250 (WP_006288568.1, 384 aa)
Not found in this genome: Gdh (COG1063), Gld (COG2303), Gnl (COG3386), GntK (COG3265), Gad (COG4948), CutA (COG1529), CutB (COG1319), CutC (COG2080), GckA (COG2379)

Pathway or system: Non-phosphorylated Entner-Doudoroff pathway.
